Organism: Oryza rufipogon
Source: PlantRegMap
Method: promoter scan with the factor's binding motif, no further support

Genes with the motif in their promoter (831):
EPlORUG00000000106, EPlORUG00000000107, EPlORUG00000000134, EPlORUG00000000143, EPlORUG00000000172, EPlORUG00000000335, EPlORUG00000000482, EPlORUG00000000552, EPlORUG00000000607, EPlORUG00000000652, EPlORUG00000000691, EPlORUG00000000693, EPlORUG00000000798, EPlORUG00000000835, EPlORUG00000000842, EPlORUG00000000867, EPlORUG00000000976, EPlORUG00000001046, EPlORUG00000001509, EPlORUG00000001529, EPlORUG00000001766, EPlORUG00000001876, EPlORUG00000002372, EPlORUG00000002454, EPlORUG00000002604,
EPlORUG00000002613, EPlORUG00000002619, EPlORUG00000002628, EPlORUG00000002713, EPlORUG00000002716, EPlORUG00000002724, EPlORUG00000002754, EPlORUG00000002797, EPlORUG00000002802, EPlORUG00000002845, EPlORUG00000002866, EPlORUG00000002871, EPlORUG00000002886, EPlORUG00000002961, EPlORUG00000003006, EPlORUG00000003009, EPlORUG00000003086, EPlORUG00000003204, ORUFI01G00040, ORUFI01G00180, ORUFI01G00330, ORUFI01G00350, ORUFI01G00360, ORUFI01G00430, ORUFI01G00700,
ORUFI01G01040, ORUFI01G01240, ORUFI01G01790, ORUFI01G02720, ORUFI01G03390, ORUFI01G03510, ORUFI01G03750, ORUFI01G04390, ORUFI01G04700, ORUFI01G05050, ORUFI01G05150, ORUFI01G05800, ORUFI01G05830, ORUFI01G05900, ORUFI01G05950, ORUFI01G06170, ORUFI01G06230, ORUFI01G06560, ORUFI01G07360, ORUFI01G07900, ORUFI01G08030, ORUFI01G08230, ORUFI01G08640, ORUFI01G09170, ORUFI01G09770,
ORUFI01G10130, ORUFI01G10360, ORUFI01G11230, ORUFI01G11590, ORUFI01G11640, ORUFI01G11760, ORUFI01G12760, ORUFI01G13070, ORUFI01G13200, ORUFI01G13450, ORUFI01G13530, ORUFI01G14190, ORUFI01G14270, ORUFI01G15200, ORUFI01G15240, ORUFI01G16420, ORUFI01G16580, ORUFI01G16710, ORUFI01G17450, ORUFI01G17940, ORUFI01G18110, ORUFI01G18190, ORUFI01G19300, ORUFI01G19410, ORUFI01G19570,
ORUFI01G20260, ORUFI01G21230, ORUFI01G21240, ORUFI01G21540, ORUFI01G22220, ORUFI01G22770, ORUFI01G22780, ORUFI01G23150, ORUFI01G24210, ORUFI01G24400, ORUFI01G25970, ORUFI01G26130, ORUFI01G26630, ORUFI01G27560, ORUFI01G27590, ORUFI01G28070, ORUFI01G28100, ORUFI01G29330, ORUFI01G30340, ORUFI01G30960, ORUFI01G32280, ORUFI01G33000, ORUFI01G33480, ORUFI01G34490, ORUFI01G34500,
ORUFI01G35180, ORUFI01G35210, ORUFI01G36670, ORUFI01G36820, ORUFI01G37470, ORUFI01G37480, ORUFI01G37530, ORUFI01G37560, ORUFI01G37740, ORUFI01G37960, ORUFI01G38050, ORUFI01G38100, ORUFI01G40100, ORUFI01G40120, ORUFI01G40340, ORUFI01G40970, ORUFI01G41180, ORUFI01G41400, ORUFI01G42140, ORUFI01G42200, ORUFI01G43280, ORUFI01G43430, ORUFI01G44110, ORUFI01G45460, ORUFI01G45470,
ORUFI01G46170, ORUFI01G47780, ORUFI01G47810, ORUFI01G47830, ORUFI01G48940, ORUFI02G01730, ORUFI02G01780, ORUFI02G03000, ORUFI02G05430, ORUFI02G05550, ORUFI02G05570, ORUFI02G05650, ORUFI02G05970, ORUFI02G06030, ORUFI02G06960, ORUFI02G07120, ORUFI02G07340, ORUFI02G07850, ORUFI02G07860, ORUFI02G07930, ORUFI02G08390, ORUFI02G08960, ORUFI02G09110, ORUFI02G09120, ORUFI02G09170,
ORUFI02G09800, ORUFI02G09860, ORUFI02G11410, ORUFI02G11880, ORUFI02G11890, ORUFI02G12660, ORUFI02G13590, ORUFI02G13730, ORUFI02G13790, ORUFI02G14150, ORUFI02G14290, ORUFI02G14370, ORUFI02G14880, ORUFI02G15630, ORUFI02G16620, ORUFI02G16710, ORUFI02G17290, ORUFI02G18280, ORUFI02G19710, ORUFI02G19860, ORUFI02G21150, ORUFI02G21560, ORUFI02G22090, ORUFI02G22300, ORUFI02G22690,
ORUFI02G23180, ORUFI02G23630, ORUFI02G25880, ORUFI02G25890, ORUFI02G26040, ORUFI02G26080, ORUFI02G26530, ORUFI02G26780, ORUFI02G27310, ORUFI02G29890, ORUFI02G30200, ORUFI02G31300, ORUFI02G31670, ORUFI02G32130, ORUFI02G32680, ORUFI02G33160, ORUFI02G34810, ORUFI02G35380, ORUFI02G36070, ORUFI02G36780, ORUFI02G36880, ORUFI02G37430, ORUFI02G37850, ORUFI02G38110, ORUFI02G38230,
ORUFI02G38780, ORUFI02G38790, ORUFI02G39110, ORUFI02G39220, ORUFI02G40080, ORUFI02G40090, ORUFI02G40220, ORUFI03G00080, ORUFI03G00160, ORUFI03G00260, ORUFI03G00570, ORUFI03G00630, ORUFI03G00640, ORUFI03G01050, ORUFI03G01640, ORUFI03G01970, ORUFI03G04010, ORUFI03G04170, ORUFI03G05380, ORUFI03G05790, ORUFI03G05820, ORUFI03G06440, ORUFI03G06450, ORUFI03G06960, ORUFI03G07480,
ORUFI03G08210, ORUFI03G08850, ORUFI03G09370, ORUFI03G09540, ORUFI03G09630, ORUFI03G09770, ORUFI03G10050, ORUFI03G10290, ORUFI03G10420, ORUFI03G11280, ORUFI03G12060, ORUFI03G12070, ORUFI03G12590, ORUFI03G13100, ORUFI03G13570, ORUFI03G13730, ORUFI03G13960, ORUFI03G14310, ORUFI03G14500, ORUFI03G14870, ORUFI03G15360, ORUFI03G15620, ORUFI03G16040, ORUFI03G16640, ORUFI03G17100,
ORUFI03G17540, ORUFI03G17740, ORUFI03G18470, ORUFI03G18530, ORUFI03G19820, ORUFI03G19910, ORUFI03G21030, ORUFI03G21310, ORUFI03G21360, ORUFI03G21380, ORUFI03G21660, ORUFI03G22450, ORUFI03G22920, ORUFI03G23750, ORUFI03G23970, ORUFI03G24380, ORUFI03G24440, ORUFI03G26260, ORUFI03G26300, ORUFI03G26720, ORUFI03G28030, ORUFI03G28710, ORUFI03G29440, ORUFI03G29740, ORUFI03G29900,
ORUFI03G30550, ORUFI03G31220, ORUFI03G31280, ORUFI03G33320, ORUFI03G34380, ORUFI03G34490, ORUFI03G35480, ORUFI03G36990, ORUFI03G38840, ORUFI03G40320, ORUFI03G40530, ORUFI03G40660, ORUFI03G41020, ORUFI03G41720, ORUFI03G41870, ORUFI03G41990, ORUFI03G42000, ORUFI03G42510, ORUFI03G42520, ORUFI03G43280, ORUFI03G43540, ORUFI03G43660, ORUFI03G43670, ORUFI04G00020, ORUFI04G02780,
ORUFI04G03120, ORUFI04G05530, ORUFI04G05900, ORUFI04G06850, ORUFI04G06860, ORUFI04G08680, ORUFI04G09350, ORUFI04G09700, ORUFI04G10020, ORUFI04G10170, ORUFI04G10230, ORUFI04G10240, ORUFI04G10260, ORUFI04G10960, ORUFI04G12520, ORUFI04G12590, ORUFI04G13210, ORUFI04G13440, ORUFI04G14150, ORUFI04G14400, ORUFI04G14410, ORUFI04G15290, ORUFI04G16070, ORUFI04G16740, ORUFI04G16780,
ORUFI04G17050, ORUFI04G17180, ORUFI04G17870, ORUFI04G18430, ORUFI04G19120, ORUFI04G19920, ORUFI04G19970, ORUFI04G20680, ORUFI04G21310, ORUFI04G21850, ORUFI04G22020, ORUFI04G22280, ORUFI04G22740, ORUFI04G23850, ORUFI04G24290, ORUFI04G25080, ORUFI04G25410, ORUFI04G26080, ORUFI04G26820, ORUFI04G26950, ORUFI04G28530, ORUFI04G28960, ORUFI04G29210, ORUFI04G29590, ORUFI04G29610,
ORUFI04G30470, ORUFI04G31670, ORUFI04G32280, ORUFI05G00430, ORUFI05G00620, ORUFI05G02530, ORUFI05G02620, ORUFI05G03280, ORUFI05G03290, ORUFI05G03520, ORUFI05G04040, ORUFI05G04070, ORUFI05G04950, ORUFI05G05510, ORUFI05G06100, ORUFI05G07100, ORUFI05G07360, ORUFI05G07960, ORUFI05G08390, ORUFI05G08850, ORUFI05G09970, ORUFI05G10240, ORUFI05G11130, ORUFI05G11460, ORUFI05G11810,
ORUFI05G11820, ORUFI05G11920, ORUFI05G12100, ORUFI05G12290, ORUFI05G12440, ORUFI05G12450, ORUFI05G12700, ORUFI05G13350, ORUFI05G14280, ORUFI05G14740, ORUFI05G14930, ORUFI05G14980, ORUFI05G15270, ORUFI05G15970, ORUFI05G16310, ORUFI05G16420, ORUFI05G17150, ORUFI05G18460, ORUFI05G18520, ORUFI05G18530, ORUFI05G19000, ORUFI05G20280, ORUFI05G20910, ORUFI05G21220, ORUFI05G22280,
ORUFI05G22800, ORUFI05G23730, ORUFI05G24640, ORUFI05G25660, ORUFI05G26060, ORUFI05G26100, ORUFI05G27390, ORUFI05G27780, ORUFI05G27880, ORUFI05G28510, ORUFI05G28760, ORUFI05G29300, ORUFI05G29950, ORUFI06G00180, ORUFI06G00620, ORUFI06G00670, ORUFI06G01020, ORUFI06G01280, ORUFI06G01400, ORUFI06G01800, ORUFI06G02020, ORUFI06G04210, ORUFI06G04280, ORUFI06G04380, ORUFI06G05120,
ORUFI06G05350, ORUFI06G05570, ORUFI06G05600, ORUFI06G05670, ORUFI06G05690, ORUFI06G05850, ORUFI06G07130, ORUFI06G08850, ORUFI06G09150, ORUFI06G09180, ORUFI06G09660, ORUFI06G09680, ORUFI06G09750, ORUFI06G09770, ORUFI06G09900, ORUFI06G10580, ORUFI06G10960, ORUFI06G11110, ORUFI06G11550, ORUFI06G13660, ORUFI06G13900, ORUFI06G14150, ORUFI06G15070, ORUFI06G16180, ORUFI06G16200,
ORUFI06G16330, ORUFI06G16400, ORUFI06G16610, ORUFI06G16960, ORUFI06G17200, ORUFI06G17320, ORUFI06G18370, ORUFI06G19350, ORUFI06G20120, ORUFI06G20170, ORUFI06G20870, ORUFI06G21010, ORUFI06G21960, ORUFI06G22300, ORUFI06G22690, ORUFI06G23140, ORUFI06G23500, ORUFI06G23700, ORUFI06G24820, ORUFI06G25370, ORUFI06G25840, ORUFI06G26270, ORUFI06G26640, ORUFI06G26920, ORUFI06G27240,
ORUFI06G27270, ORUFI06G27400, ORUFI06G27480, ORUFI06G28100, ORUFI06G28110, ORUFI06G28970, ORUFI06G29220, ORUFI06G29410, ORUFI07G00170, ORUFI07G02490, ORUFI07G02750, ORUFI07G03040, ORUFI07G03480, ORUFI07G03830, ORUFI07G03960, ORUFI07G04250, ORUFI07G04300, ORUFI07G04500, ORUFI07G05030, ORUFI07G05660, ORUFI07G05800, ORUFI07G06060, ORUFI07G06380, ORUFI07G07610, ORUFI07G09170,
ORUFI07G09510, ORUFI07G10220, ORUFI07G10230, ORUFI07G11460, ORUFI07G11610, ORUFI07G13880, ORUFI07G13960, ORUFI07G14760, ORUFI07G15450, ORUFI07G16100, ORUFI07G16160, ORUFI07G16700, ORUFI07G17330, ORUFI07G19320, ORUFI07G20000, ORUFI07G20260, ORUFI07G20570, ORUFI07G21020, ORUFI07G22010, ORUFI07G22160, ORUFI07G22610, ORUFI07G23210, ORUFI07G23450, ORUFI07G23710, ORUFI07G23800,
ORUFI07G24800, ORUFI07G24990, ORUFI07G25050, ORUFI07G26230, ORUFI07G26280, ORUFI07G26290, ORUFI07G26470, ORUFI07G26510, ORUFI07G26520, ORUFI07G26630, ORUFI07G27400, ORUFI07G27500, ORUFI08G00530, ORUFI08G00700, ORUFI08G00970, ORUFI08G01050, ORUFI08G01900, ORUFI08G01950, ORUFI08G02770, ORUFI08G03370, ORUFI08G03830, ORUFI08G05330, ORUFI08G05360, ORUFI08G06110, ORUFI08G06530,
ORUFI08G07310, ORUFI08G07340, ORUFI08G07600, ORUFI08G07750, ORUFI08G07780, ORUFI08G08260, ORUFI08G08430, ORUFI08G08480, ORUFI08G08630, ORUFI08G08820, ORUFI08G09080, ORUFI08G09610, ORUFI08G10990, ORUFI08G11560, ORUFI08G11700, ORUFI08G12330, ORUFI08G13270, ORUFI08G14120, ORUFI08G14750, ORUFI08G14850, ORUFI08G14890, ORUFI08G15490, ORUFI08G15530, ORUFI08G16150, ORUFI08G16280,
ORUFI08G16290, ORUFI08G16470, ORUFI08G16590, ORUFI08G16710, ORUFI08G17410, ORUFI08G17680, ORUFI08G17840, ORUFI08G17990, ORUFI08G18430, ORUFI08G18470, ORUFI08G18480, ORUFI08G19340, ORUFI08G20160, ORUFI08G20560, ORUFI08G20620, ORUFI08G20740, ORUFI08G20990, ORUFI08G21120, ORUFI08G21510, ORUFI08G21870, ORUFI08G23100, ORUFI08G23330, ORUFI08G24240, ORUFI08G24380, ORUFI08G25300,
ORUFI08G25630, ORUFI08G26610, ORUFI09G00710, ORUFI09G00790, ORUFI09G00840, ORUFI09G01060, ORUFI09G01280, ORUFI09G01450, ORUFI09G02760, ORUFI09G02960, ORUFI09G03700, ORUFI09G03890, ORUFI09G04970, ORUFI09G05210, ORUFI09G06280, ORUFI09G06680, ORUFI09G06950, ORUFI09G07530, ORUFI09G07650, ORUFI09G08080, ORUFI09G08750, ORUFI09G09330, ORUFI09G11910, ORUFI09G12090, ORUFI09G12350,
ORUFI09G12520, ORUFI09G13290, ORUFI09G13300, ORUFI09G13700, ORUFI09G13860, ORUFI09G14120, ORUFI09G14220, ORUFI09G14370, ORUFI09G14510, ORUFI09G15390, ORUFI09G16600, ORUFI09G16640, ORUFI09G17130, ORUFI09G17400, ORUFI09G17570, ORUFI09G18300, ORUFI09G18380, ORUFI09G18590, ORUFI09G18760, ORUFI09G18980, ORUFI09G19320, ORUFI09G19430, ORUFI09G19610, ORUFI09G20650, ORUFI09G20720,
ORUFI09G21130, ORUFI10G00400, ORUFI10G00410, ORUFI10G00440, ORUFI10G01060, ORUFI10G01340, ORUFI10G01530, ORUFI10G01850, ORUFI10G02030, ORUFI10G02240, ORUFI10G02500, ORUFI10G02520, ORUFI10G03040, ORUFI10G03370, ORUFI10G03670, ORUFI10G05240, ORUFI10G05540, ORUFI10G05810, ORUFI10G06650, ORUFI10G07880, ORUFI10G08640, ORUFI10G08710, ORUFI10G09060, ORUFI10G10310, ORUFI10G11100,
ORUFI10G11740, ORUFI10G11960, ORUFI10G12330, ORUFI10G12650, ORUFI10G13900, ORUFI10G14320, ORUFI10G14360, ORUFI10G15960, ORUFI10G16750, ORUFI10G16980, ORUFI10G16990, ORUFI10G17750, ORUFI10G17990, ORUFI10G18140, ORUFI10G18320, ORUFI10G18980, ORUFI10G19200, ORUFI10G19710, ORUFI10G20130, ORUFI10G20930, ORUFI11G00060, ORUFI11G00980, ORUFI11G01160, ORUFI11G01590, ORUFI11G01890,
ORUFI11G02010, ORUFI11G03540, ORUFI11G03600, ORUFI11G03830, ORUFI11G03900, ORUFI11G04860, ORUFI11G05150, ORUFI11G05300, ORUFI11G05370, ORUFI11G05750, ORUFI11G05770, ORUFI11G05790, ORUFI11G07660, ORUFI11G08040, ORUFI11G08190, ORUFI11G08200, ORUFI11G08530, ORUFI11G08610, ORUFI11G09130, ORUFI11G09360, ORUFI11G09470, ORUFI11G09790, ORUFI11G10430, ORUFI11G10570, ORUFI11G11340,
ORUFI11G12210, ORUFI11G14810, ORUFI11G15020, ORUFI11G16220, ORUFI11G16400, ORUFI11G17230, ORUFI11G18070, ORUFI11G18400, ORUFI11G19030, ORUFI11G19300, ORUFI11G19700, ORUFI11G20390, ORUFI11G20450, ORUFI11G20810, ORUFI11G21120, ORUFI11G21550, ORUFI11G21990, ORUFI11G22740, ORUFI11G22760, ORUFI11G22860, ORUFI11G23900, ORUFI11G24930, ORUFI11G25170, ORUFI12G01490, ORUFI12G01710,
ORUFI12G01780, ORUFI12G02720, ORUFI12G03080, ORUFI12G03100, ORUFI12G03680, ORUFI12G03930, ORUFI12G04520, ORUFI12G04970, ORUFI12G05190, ORUFI12G05670, ORUFI12G05720, ORUFI12G06570, ORUFI12G06800, ORUFI12G07410, ORUFI12G07590, ORUFI12G07600, ORUFI12G07680, ORUFI12G08020, ORUFI12G08130, ORUFI12G08670, ORUFI12G08830, ORUFI12G10600, ORUFI12G11540, ORUFI12G11690, ORUFI12G11710,
ORUFI12G12760, ORUFI12G13020, ORUFI12G13040, ORUFI12G13270, ORUFI12G13290, ORUFI12G13400, ORUFI12G13820, ORUFI12G14450, ORUFI12G14830, ORUFI12G14850, ORUFI12G15970, ORUFI12G16330, ORUFI12G16530, ORUFI12G16900, ORUFI12G17190, ORUFI12G17250, ORUFI12G17370, ORUFI12G17460, ORUFI12G17590, ORUFI12G17740, ORUFI12G18540, ORUFI12G18640, ORUFI12G18760, ORUFI12G19290, ORUFI12G19730,
ORUFI12G19920, ORUFI12G19930, ORUFI12G20790, ORUFI12G20930, ORUFI12G21080, ORUFI12G21570

Regulon: ORUFI02G27000 targets
